Glycine biosynthesis in Lentilactobacillus parabuchneri

Class: Amino-acid biosynthesis. Proteins placed by automatic annotation (unreviewed entries).

Sub-pathway: glycine from L-serine
Step 1 of 1: glycine hydroxymethyltransferase (EC 2.1.2.1). Genes: glyA (FAM23169_00031, A0A1X1FI63)
  (6R)-5,10-methylene-5,6,7,8-tetrahydrofolate + glycine + H2O = (6S)-5,6,7,8-tetrahydrofolate + L-serine [RHEA:15481]
